Organism: Climacteris rufus. Proteins placed by automatic annotation (unreviewed entries).

Member: phosphatidylinositol-4,5-bisphosphate 3-kinase (EC 2.7.1.153); phosphatidylinositol 3-kinase (EC 2.7.1.137). Genes: Pik3cd (CLIRUF_R03380, A0A7K6R527)
  a 1,2-diacyl-sn-glycero-3-phospho-(1D-myo-inositol-4,5-bisphosphate) + ATP = a 1,2-diacyl-sn-glycero-3-phospho-(1D-myo-inositol-3,4,5-trisphosphate) + ADP + H(+) [RHEA:21292]
  a 1,2-diacyl-sn-glycero-3-phospho-(1D-myo-inositol) + ATP = a 1,2-diacyl-sn-glycero-3-phospho-(1D-myo-inositol-3-phosphate) + ADP + H(+) [RHEA:12709]
  1-octadecanoyl-2-(5Z,8Z,11Z,14Z)-eicosatetraenoyl-sn-glycero-3-phospho-1D-myo-inositol 4,5-bisphosphate + ATP = 1-octadecanoyl-2-(5Z,8Z,11Z,14Z-eicosatetraenoyl)-sn-glycero-3-phospho-(1D-myo-inositol 3,4,5-triphosphate) + ADP + H(+) [RHEA:43396]
Member: phosphatidylinositol-4,5-bisphosphate 3-kinase (EC 2.7.1.153); non-specific serine/threonine protein kinase (EC 2.7.11.1); phosphatidylinositol 3-kinase (EC 2.7.1.137); phosphatidylinositol-4-phosphate 3-kinase (EC 2.7.1.154). Genes: Pik3cg (CLIRUF_R11540, A0A7K6QJW8)
  a 1,2-diacyl-sn-glycero-3-phospho-(1D-myo-inositol-4,5-bisphosphate) + ATP = a 1,2-diacyl-sn-glycero-3-phospho-(1D-myo-inositol-3,4,5-trisphosphate) + ADP + H(+) [RHEA:21292]
  L-seryl-[protein] + ATP = O-phospho-L-seryl-[protein] + ADP + H(+) [RHEA:17989]
  a 1,2-diacyl-sn-glycero-3-phospho-(1D-myo-inositol) + ATP = a 1,2-diacyl-sn-glycero-3-phospho-(1D-myo-inositol-3-phosphate) + ADP + H(+) [RHEA:12709]
  a 1,2-diacyl-sn-glycero-3-phospho-(1D-myo-inositol 4-phosphate) + ATP = a 1,2-diacyl-sn-glycero-3-phospho-(1D-myo-inositol-3,4-bisphosphate) + ADP + H(+) [RHEA:18373]

Pathway: phosphatidylinositol phosphate biosynthesis (phospholipid metabolism) in Climacteris rufus.
